Organism: Sphingopyxis alaskensis RB2256, genome GCF_000013985.1 (Alphaproteobacteria); 15 of 15 orthologous groups of one pathway present.

- NuoB, NADH:ubiquinone oxidoreductase 20 kD subunit (chain B) or related Fe-S oxidoreductase (COG0377; EC 7.1.1.2): SALA_RS06625 (WP_153802650.1, 184 aa)
  a ubiquinone + NADH + 5 H(+)(in) = a ubiquinol + NAD(+) + 4 H(+)(out)
- NuoD, NADH:ubiquinone oxidoreductase 49 kD subunit (chain D) (COG0649; EC 7.1.1.2): SALA_RS06615 (WP_192807465.1, 405 aa)
  a ubiquinone + NADH + 5 H(+)(in) = a ubiquinol + NAD(+) + 4 H(+)(out)
- NuoK, NADH:ubiquinone oxidoreductase subunit 11 or 4L (chain K) (COG0713; EC 7.1.1.2): SALA_RS06570 (WP_003051614.1, 101 aa)
  a ubiquinone + NADH + 5 H(+)(in) = a ubiquinol + NAD(+) + 4 H(+)(out)
- NuoA, NADH:ubiquinone oxidoreductase subunit 3 (chain A) (COG0838; EC 7.1.1.2): SALA_RS06630 (WP_011541607.1, 124 aa)
  a ubiquinone + NADH + 5 H(+)(in) = a ubiquinol + NAD(+) + 4 H(+)(out)
- NuoJ, NADH:ubiquinone oxidoreductase subunit 6 (chain J) (COG0839; EC 7.1.1.2): SALA_RS06575 (WP_011541596.1, 203 aa)
  a ubiquinone + NADH + 5 H(+)(in) = a ubiquinol + NAD(+) + 4 H(+)(out)
- NuoC, NADH:ubiquinone oxidoreductase 27 kD subunit (chain C) (COG0852; EC 7.1.1.2): SALA_RS06620 (WP_041383144.1, 299 aa)
  a ubiquinone + NADH + 5 H(+)(in) = a ubiquinol + NAD(+) + 4 H(+)(out)
- NuoH, NADH:ubiquinone oxidoreductase subunit 1 (chain H) (COG1005; EC 7.1.1.2): SALA_RS06585 (WP_011541598.1, 347 aa)
  a ubiquinone + NADH + 5 H(+)(in) = a ubiquinol + NAD(+) + 4 H(+)(out)
- NuoN, NADH:ubiquinone oxidoreductase subunit 2 (chain N) (COG1007; EC 7.1.1.2): SALA_RS06555 (WP_011541593.1, 476 aa)
  a ubiquinone + NADH + 5 H(+)(in) = a ubiquinol + NAD(+) + 4 H(+)(out)
- NuoM, NADH:ubiquinone oxidoreductase subunit 4 (chain M) (COG1008; EC 7.1.1.2): SALA_RS06560 (WP_011541594.1, 517 aa)
  a ubiquinone + NADH + 5 H(+)(in) = a ubiquinol + NAD(+) + 4 H(+)(out)
- NuoL, Membrane H+-translocase/NADH:ubiquinone oxidoreductase subunit 5 (chain L)/Multisubunit Na+/H+ antiporter, MnhA subunit (COG1009; EC 7.1.1.2): SALA_RS06565 (WP_011541595.1, 681 aa)
  a ubiquinone + NADH + 5 H(+)(in) = a ubiquinol + NAD(+) + 4 H(+)(out)
- NuoG, NADH dehydrogenase/NADH:ubiquinone oxidoreductase 75 kD subunit (chain G) (COG1034; EC 7.1.1.2): SALA_RS06590 (WP_011541599.1, 670 aa)
  a ubiquinone + NADH + 5 H(+)(in) = a ubiquinol + NAD(+) + 4 H(+)(out)
- NuoI, Formate hydrogenlyase subunit 6/NADH:ubiquinone oxidoreductase 23 kD subunit (chain I) (COG1143; EC 7.1.1.2): SALA_RS06580 (WP_011541597.1, 162 aa)
  a ubiquinone + NADH + 5 H(+)(in) = a ubiquinol + NAD(+) + 4 H(+)(out)
- NuoF, NADH:ubiquinone oxidoreductase, NADH-binding 51 kD subunit (chain F) (COG1894; EC 7.1.1.2): SALA_RS06600 (WP_011541601.1, 430 aa)
  a ubiquinone + NADH + 5 H(+)(in) = a ubiquinol + NAD(+) + 4 H(+)(out)
- NuoE, NADH:ubiquinone oxidoreductase 24 kD subunit (chain E) (COG1905; EC 7.1.1.2): SALA_RS06605 (WP_011541602.1, 222 aa)
  a ubiquinone + NADH + 5 H(+)(in) = a ubiquinol + NAD(+) + 4 H(+)(out)
- NDUFA12, NADH:ubiquinone oxidoreductase NDUFA12 subunit (Leigh syndrome) (COG3761): SALA_RS11685 (WP_011542578.1, 128 aa)

Pathway or system: NADH dehydrogenase.
